Transport, periplasmatic in Serratia odorifera DSM 4582 (part 1 of 2)
Subsystem of AGORA2 Serratia odorifera DSM 4582, a genome-scale metabolic model of Serratia odorifera DSM 4582, version 2.01. It holds 432 reactions.

reaction | equation | compartment | EC | gene rule | PMID
(S)-propane-1,2-diol diffusion extracellular to periplasm | (S)-propane-1,2-diol [extracellular space] <-> (S)-propane-1,2-diol [periplasm] | several | - | - | -
S-Propane-1,2-diol facilitated transport, periplasmatic | (S)-propane-1,2-diol [periplasm] <-> (S)-propane-1,2-diol [cytosol] | several | - | - | -
1,5-Diaminopentane diffusion extracellular to periplasm | 1,5-Diaminopentane [extracellular space] <-> 1,5-Diaminopentane [periplasm] | several | - | - | -
Lysine/Cadaverine antiporter, periplasmatic | 1,5-Diaminopentane [cytosol] + proton [periplasm] + L-lysine [periplasm] <-> 1,5-Diaminopentane [periplasm] + proton [cytosol] + L-lysine [cytosol] | several | - | - | -
L-lysine reversible transport via proton symport, periplasmatic | proton [periplasm] + L-lysine [periplasm] <-> proton [cytosol] + L-lysine [cytosol] | several | - | - | -
L-lysine transport out via proton antiport (cytoplasm to extracellular), periplasmatic | proton [periplasm] + L-lysine [cytosol] -> proton [cytosol] + L-lysine [periplasm] | several | - | - | -
L-lysine diffusion extracellular to periplasm | L-lysine [extracellular space] <-> L-lysine [periplasm] | several | - | - | -
L-lysine transport via ABC system, periplasmatic | ATP [cytosol] + Water [cytosol] + L-lysine [periplasm] -> ADP [cytosol] + proton [cytosol] + L-lysine [cytosol] + hydrogenphosphate [cytosol] | several | 3.6.3.21 | - | -
meso-2,6-Diaminoheptanedioate diffusion extracellular to periplasm | meso-2,6-Diaminoheptanedioate [extracellular space] <-> meso-2,6-Diaminoheptanedioate [periplasm] | several | - | - | -
meso-2,6-Diaminoheptanedioate transport via proton symport, reversible, periplasmatic | meso-2,6-Diaminoheptanedioate [periplasm] + proton [periplasm] <-> meso-2,6-Diaminoheptanedioate [cytosol] + proton [cytosol] | several | - | - | -
2-Dehydro-3-deoxy-D-gluconate diffusion extracellular to periplasm | 2-Dehydro-3-deoxy-D-gluconate [extracellular space] <-> 2-Dehydro-3-deoxy-D-gluconate [periplasm] | several | - | - | -
2-dehydro-3-deoxy-D-gluconate transport via proton symport, reversible, periplasmatic | 2-Dehydro-3-deoxy-D-gluconate [periplasm] + proton [periplasm] <-> 2-Dehydro-3-deoxy-D-gluconate [cytosol] + proton [cytosol] | several | - | - | -
(3,4-dihydroxyphenyl)acetate diffusion extracellular to periplasm | (3,4-dihydroxyphenyl)acetate [extracellular space] <-> (3,4-dihydroxyphenyl)acetate [periplasm] | several | - | - | -
(3,4-dihydroxyphenyl)acetate transport in via proton symport reversible, periplasmatic | (3,4-dihydroxyphenyl)acetate [periplasm] + proton [periplasm] <-> (3,4-dihydroxyphenyl)acetate [cytosol] + proton [cytosol] | several | - | - | -
3-Hydroxyphenylacetate diffusion extracellular to periplasm | 3-Hydroxyphenylacetate [extracellular space] <-> 3-Hydroxyphenylacetate [periplasm] | several | - | - | -
3-Hydroxyphenylacetate transport in via proton symport reversible, periplasmatic | 3-Hydroxyphenylacetate [periplasm] + proton [periplasm] <-> 3-Hydroxyphenylacetate [cytosol] + proton [cytosol] | several | - | - | -
4-Aminobutanoate diffusion extracellular to periplasm | 4-Aminobutanoate [extracellular space] <-> 4-Aminobutanoate [periplasm] | several | - | - | -
Transport of 4-Aminobutyrate  via Proton Symport, Reversible, periplasmatic | 4-Aminobutanoate [periplasm] + proton [periplasm] <-> 4-Aminobutanoate [cytosol] + proton [cytosol] | several | - | - | -
4-Aminobenzoate diffusion extracellular to periplasm | 4-Aminobenzoate [extracellular space] <-> 4-Aminobenzoate [periplasm] | several | - | - | -
4-hydroxyphenylacetate diffusion extracellular to periplasm | 4-hydroxyphenylacetate [extracellular space] <-> 4-hydroxyphenylacetate [periplasm] | several | - | - | -
hydroxyphenylacetate transport in via proton symporter, periplasmatic | 4-hydroxyphenylacetate [periplasm] + proton [periplasm] <-> 4-hydroxyphenylacetate [cytosol] + proton [cytosol] | several | - | - | -
5-Fluorouracil diffusion extracellular to periplasm | 5-Fluorouracil [extracellular space] <-> 5-Fluorouracil [periplasm] | several | - | - | -
5-Fluorouracil transport via Faciliated Diffusion, periplasmatic | 5-Fluorouracil [periplasm] <-> 5-Fluorouracil [cytosol] | several | - | - | -
7-Aminoclonazepam diffusion extracellular to periplasm | 7-Aminoclonazepam [extracellular space] <-> 7-Aminoclonazepam [periplasm] | several | - | - | -
7-Aminoclonazepam transport, reversible, hypothetical reaction, periplasmatic | 7-Aminoclonazepam [periplasm] <-> 7-Aminoclonazepam [cytosol] | several | - | - | -
L-arabinitol diffusion extracellular to periplasm | L-arabinitol [extracellular space] <-> L-arabinitol [periplasm] | several | - | - | -
L-Arabitol Transport in via Proton Symporter, periplasmatic | L-arabinitol [periplasm] + proton [periplasm] <-> L-arabinitol [cytosol] + proton [cytosol] | several | - | - | -
acetaldehyde diffusion extracellular to periplasm | Acetaldehyde [extracellular space] <-> Acetaldehyde [periplasm] | several | - | - | -
Acetaldehyde Reversible Transport, periplasmatic | Acetaldehyde [periplasm] <-> Acetaldehyde [cytosol] | several | - | - | -
N-acetyl-D-glucosamine diffusion extracellular to periplasm | N-acetyl-D-glucosamine [extracellular space] <-> N-acetyl-D-glucosamine [periplasm] | several | - | - | -
N-acetylglucosamine transport via proton symport irreversible, periplasmatic | N-acetyl-D-glucosamine [periplasm] + proton [periplasm] -> N-acetyl-D-glucosamine [cytosol] + proton [cytosol] | several | - | - | -
N-Acetyl-D-glucosamine transport via PEP:Pyr PTS, periplasmatic | N-acetyl-D-glucosamine [periplasm] + Phosphoenolpyruvate [cytosol] -> N-acetyl-D-glucosamine 6-phosphate(2-) [cytosol] + Pyruvate [cytosol] | several | - | - | -
cis-Aconitate diffusion extracellular to periplasm | cis-Aconitate [extracellular space] <-> cis-Aconitate [periplasm] | several | - | - | -
cis-Aconitate transport via proton symport irreversible, periplasmatic | cis-Aconitate [periplasm] + proton [periplasm] -> cis-Aconitate [cytosol] + proton [cytosol] | several | - | - | -
(R)-Acetoin diffusion extracellular to periplasm | (R)-Acetoin [extracellular space] <-> (R)-Acetoin [periplasm] | several | - | - | -
R acetoin diffusion, periplasmatic | (R)-Acetoin [periplasm] <-> (R)-Acetoin [cytosol] | several | - | - | -
acetate diffusion extracellular to periplasm | Acetate [extracellular space] <-> Acetate [periplasm] | several | - | - | -
acetate transporter, periplasmatic | Acetate [periplasm] <-> Acetate [cytosol] | several | - | - | -
Adenosine diffusion extracellular to periplasm | Adenosine [extracellular space] <-> Adenosine [periplasm] | several | - | - | -
Adenosine Transport Cnt3, periplasmatic | Adenosine [periplasm] + proton [periplasm] <-> Adenosine [cytosol] + proton [cytosol] | several | - | - | -
Adenosylcobalamin diffusion extracellular to periplasm | Adenosylcobalamin [extracellular space] <-> Adenosylcobalamin [periplasm] | several | - | - | -
Adenosylcobalamin transport via ABC system, periplasmatic | Adenosylcobalamin [periplasm] + ATP [cytosol] + Water [cytosol] -> Adenosylcobalamin [cytosol] + ADP [cytosol] + proton [cytosol] + hydrogenphosphate [cytosol] | several | - | - | -
2-Oxoglutarate diffusion extracellular to periplasm | 2-Oxoglutarate [extracellular space] <-> 2-Oxoglutarate [periplasm] | several | - | - | -
2-oxoglutarate reversible transport via symport, periplasmatic | 2-Oxoglutarate [periplasm] + proton [periplasm] <-> 2-Oxoglutarate [cytosol] + proton [cytosol] | several | - | - | -
L-alanyl-L-aspartate diffusion extracellular to periplasm | L-alanyl-L-aspartate [extracellular space] <-> L-alanyl-L-aspartate [periplasm] | several | - | - | -
L-alanyl-L-aspartate transport via ABC system, periplasmatic | L-alanyl-L-aspartate [periplasm] + ATP [cytosol] + Water [cytosol] -> ADP [cytosol] + L-alanyl-L-aspartate [cytosol] + proton [cytosol] + hydrogenphosphate [cytosol] | several | - | - | -
L-alanyl-L-glutamine diffusion extracellular to periplasm | L-alanyl-L-glutamine [extracellular space] <-> L-alanyl-L-glutamine [periplasm] | several | - | - | -
L-alanyl-L-glutamine transport via ABC system, periplasmatic | L-alanyl-L-glutamine [periplasm] + ATP [cytosol] + Water [cytosol] -> ADP [cytosol] + L-alanyl-L-glutamine [cytosol] + proton [cytosol] + hydrogenphosphate [cytosol] | several | - | - | -
L-alanyl-L-glutamate diffusion extracellular to periplasm | L-alanyl-L-glutamate [extracellular space] <-> L-alanyl-L-glutamate [periplasm] | several | - | - | -
L-alanyl-L-glutamate transport via ABC system, periplasmatic | L-alanyl-L-glutamate [periplasm] + ATP [cytosol] + Water [cytosol] -> ADP [cytosol] + L-alanyl-L-glutamate [cytosol] + proton [cytosol] + hydrogenphosphate [cytosol] | several | - | - | -
L-alanylglycine diffusion extracellular to periplasm | L-alanylglycine [extracellular space] <-> L-alanylglycine [periplasm] | several | - | - | -
L-alanylglycine transport via ABC system, periplasmatic | L-alanylglycine [periplasm] + ATP [cytosol] + Water [cytosol] -> ADP [cytosol] + L-alanylglycine [cytosol] + proton [cytosol] + hydrogenphosphate [cytosol] | several | - | - | -
L-alanyl-L-histidine diffusion extracellular to periplasm | L-alanyl-L-histidine [extracellular space] <-> L-alanyl-L-histidine [periplasm] | several | - | - | -
L-alanyl-L-histidine transport via ABC system, periplasmatic | L-alanyl-L-histidine [periplasm] + ATP [cytosol] + Water [cytosol] -> ADP [cytosol] + L-alanyl-L-histidine [cytosol] + proton [cytosol] + hydrogenphosphate [cytosol] | several | - | - | -
L-alanyl-L-leucine diffusion extracellular to periplasm | L-alanyl-L-leucine [extracellular space] <-> L-alanyl-L-leucine [periplasm] | several | - | - | -
L-alanyl-L-leucine transport via ABC system, periplasmatic | L-alanyl-L-leucine [periplasm] + ATP [cytosol] + Water [cytosol] -> ADP [cytosol] + L-alanyl-L-leucine [cytosol] + proton [cytosol] + hydrogenphosphate [cytosol] | several | - | - | -
L-alanyl-L-threonine diffusion extracellular to periplasm | L-alanyl-L-threonine [extracellular space] <-> L-alanyl-L-threonine [periplasm] | several | - | - | -
L-alanyl-L-threonine transport via ABC system, periplasmatic | L-alanyl-L-threonine [periplasm] + ATP [cytosol] + Water [cytosol] -> ADP [cytosol] + L-alanyl-L-threonine [cytosol] + proton [cytosol] + hydrogenphosphate [cytosol] | several | - | - | -
D-alanine diffusion extracellular to periplasm | D-alanine [extracellular space] <-> D-alanine [periplasm] | several | - | - | -
D-Alanine Transport via Proton Symport, periplasmatic | D-alanine [periplasm] + proton [periplasm] <-> D-alanine [cytosol] + proton [cytosol] | several | - | - | -
L-alanine diffusion extracellular to periplasm | L-alanine [extracellular space] <-> L-alanine [periplasm] | several | - | - | -
L-alanine transport in via proton symport, periplasmatic | L-alanine [periplasm] + proton [periplasm] -> L-alanine [cytosol] + proton [cytosol] | several | - | - | -
Alanine-Sodium symporter, periplasmatic | L-alanine [periplasm] + Sodium [periplasm] <-> L-alanine [cytosol] + Sodium [cytosol] | several | - | - | -
Allantoin diffusion extracellular to periplasm | Allantoin [extracellular space] <-> Allantoin [periplasm] | several | - | - | -
Allatoin transport in via proton symport, periplasmatic | Allantoin [periplasm] + proton [periplasm] <-> Allantoin [cytosol] + proton [cytosol] | several | - | - | -
7-Amino Nitrozepam diffusion extracellular to periplasm | 7-Amino Nitrozepam [extracellular space] <-> 7-Amino Nitrozepam [periplasm] | several | - | - | -
7-Amino Nitrozepam transport, reversible, hypothetical reaction, periplasmatic | 7-Amino Nitrozepam [periplasm] <-> 7-Amino Nitrozepam [cytosol] | several | - | - | -
L-arabinose diffusion extracellular to periplasm | L-arabinose [extracellular space] <-> L-arabinose [periplasm] | several | - | - | -
L-arabinose transport via ABC system, periplasmatic | L-arabinose [periplasm] + ATP [cytosol] + Water [cytosol] -> ADP [cytosol] + L-arabinose [cytosol] + proton [cytosol] + hydrogenphosphate [cytosol] | several | 3.6.3.17 | - | -
L-arabinose transport via proton symport, periplasmatic | L-arabinose [periplasm] + proton [periplasm] <-> L-arabinose [cytosol] + proton [cytosol] | several | - | - | -
Arbutin diffusion extracellular to periplasm | Arbutin [extracellular space] <-> Arbutin [periplasm] | several | - | - | -
arbutin transport via PEP:Pyr PTS, periplasmatic | Arbutin [periplasm] + Phosphoenolpyruvate [cytosol] -> Arbutin 6-phosphate [cytosol] + Pyruvate [cytosol] | several | - | - | -
L-arginine diffusion extracellular to periplasm | L-arginine [extracellular space] <-> L-arginine [periplasm] | several | - | - | -
L-arginine transport via ABC system, periplasmatic | L-arginine [periplasm] + ATP [cytosol] + Water [cytosol] -> ADP [cytosol] + L-arginine [cytosol] + proton [cytosol] + hydrogenphosphate [cytosol] | several | 3.6.3.21 | - | -
Y+Lat2 Utilized Transport, periplasmatic | L-arginine [periplasm] + Ornithine [cytosol] <-> L-arginine [cytosol] + Ornithine [periplasm] | several | - | - | -
ornithine transport via ABC system, periplasmatic | ATP [cytosol] + Water [cytosol] + Ornithine [periplasm] -> ADP [cytosol] + proton [cytosol] + Ornithine [cytosol] + hydrogenphosphate [cytosol] | several | 3.6.3.21 | - | -
putrescine/ornithine antiporter, periplasmatic | Ornithine [cytosol] + Putrescine [periplasm] <-> Ornithine [periplasm] + Putrescine [cytosol] | several | - | - | -
Ornithine diffusion extracellular to periplasm | Ornithine [extracellular space] <-> Ornithine [periplasm] | several | - | - | -
arsenite diffusion extracellular to periplasm | arsenite [extracellular space] <-> arsenite [periplasm] | several | - | - | -
arsenite transport via diffusion, periplasmatic | arsenite [periplasm] <-> arsenite [cytosol] | several | - | - | -
arsenate diffusion extracellular to periplasm | arsenate [extracellular space] <-> arsenate [periplasm] | several | - | - | -
Arsenate transport via permease, periplasmatic | arsenate [periplasm] <-> arsenate [cytosol] | several | - | - | -
L-aspartate diffusion extracellular to periplasm | L-aspartate [extracellular space] <-> L-aspartate [periplasm] | several | - | - | -
L-aspartate transport via ABC system, periplasmatic | L-aspartate [periplasm] + ATP [cytosol] + Water [cytosol] -> ADP [cytosol] + L-aspartate [cytosol] + proton [cytosol] + hydrogenphosphate [cytosol] | several | 3.6.3.21 | - | -
Aspartate transport via proton symport (2 H) irreversible, periplasmatic | L-aspartate [periplasm] + 2 proton [periplasm] -> L-aspartate [cytosol] + 2 proton [cytosol] | several | - | - | -
L-asparate transport via proton symport (3 H), periplasmatic | L-aspartate [periplasm] + 3 proton [periplasm] -> L-aspartate [cytosol] + 3 proton [cytosol] | several | - | - | -
L-aspartate transport in via proton symport, periplasmatic | L-aspartate [periplasm] + proton [periplasm] -> L-aspartate [cytosol] + proton [cytosol] | several | - | - | -
butanesulfonate diffusion extracellular to periplasm | butanesulfonate [extracellular space] <-> butanesulfonate [periplasm] | several | - | - | -
butanesulfonate transport via ABC system, periplasmatic | ATP [cytosol] + butanesulfonate [periplasm] + Water [cytosol] -> ADP [cytosol] + butanesulfonate [cytosol] + proton [cytosol] + hydrogenphosphate [cytosol] | several | - | - | -
Benzamide transport via proton symport, periplasm | Benzamide [periplasm] + proton [periplasm] <-> Benzamide [cytosol] + proton [cytosol] | several | - | - | -
beta-glucuronidase reaction product export Benzoate, periplasmatic | benzoate [cytosol] -> benzoate [periplasm] | several | - | - | -
benzoate diffusion extracellular to periplasm | benzoate [extracellular space] <-> benzoate [periplasm] | several | - | - | -
calcium(2+) diffusion extracellular to periplasm | calcium(2+) [extracellular space] <-> calcium(2+) [periplasm] | several | 3.6.3.8 | - | -
Calcium transport via proton antiport, irreversible, periplasmatic | calcium(2+) [periplasm] + proton [cytosol] -> calcium(2+) [cytosol] + proton [periplasm] | several | - | - | -
Cob(I)alamin diffusion extracellular to periplasm | Cob(I)alamin [extracellular space] <-> Cob(I)alamin [periplasm] | several | - | - | -
Cob(1)alamin transport via ABC system, periplasmatic | ATP [cytosol] + Cob(I)alamin [periplasm] + Water [cytosol] -> ADP [cytosol] + Cob(I)alamin [cytosol] + proton [cytosol] + hydrogenphosphate [cytosol] | several | 3.6.3.33 | - | -
Cob(II)alamin diffusion extracellular to periplasm | Cob(II)alamin [extracellular space] <-> Cob(II)alamin [periplasm] | several | - | - | -
Cob(II)alamin transport via ABC system, periplasmatic | ATP [cytosol] + Cob(II)alamin [periplasm] + Water [cytosol] -> ADP [cytosol] + Cob(II)alamin [cytosol] + proton [cytosol] + hydrogenphosphate [cytosol] | several | - | - | -
cadmium transport out via ABC system, periplasmatic | ATP [cytosol] + Cadmium [cytosol] + Water [cytosol] -> ADP [cytosol] + Cadmium [periplasm] + proton [cytosol] + hydrogenphosphate [cytosol] | several | - | - | -
cadmium transport out via antiport, reversible, periplasmatic | Cadmium [cytosol] + proton [periplasm] + potassium [periplasm] <-> Cadmium [periplasm] + proton [cytosol] + potassium [cytosol] | several | - | - | -
Cadmium diffusion extracellular to periplasm | Cadmium [extracellular space] <-> Cadmium [periplasm] | several | - | - | -
potassium transport via uniport reversible (facilitated diffusion), periplasmatic | potassium [periplasm] <-> potassium [cytosol] | several | - | - | -
potassium proton antiporter irreversible, periplasmatic | proton [periplasm] + potassium [cytosol] -> proton [cytosol] + potassium [periplasm] | several | - | - | -
potassium diffusion extracellular to periplasm | potassium [extracellular space] <-> potassium [periplasm] | several | - | - | -
ZN2t4, periplasmatic | proton [periplasm] + potassium [periplasm] + Zinc [cytosol] <-> proton [cytosol] + potassium [cytosol] + Zinc [periplasm] | several | - | - | -
Zinc diffusion extracellular to periplasm | Zinc [extracellular space] <-> Zinc [periplasm] | several | - | - | -
zinc transport via ABC system, periplasmatic | ATP [cytosol] + Water [cytosol] + Zinc [periplasm] -> ADP [cytosol] + proton [cytosol] + hydrogenphosphate [cytosol] + Zinc [cytosol] | several | 3.6.3.5 | - | -
cellobiose diffusion extracellular to periplasm | cellobiose [extracellular space] <-> cellobiose [periplasm] | several | - | - | -
cellobiose transport via PEPPyr PTS, periplasmatic | cellobiose [periplasm] + Phosphoenolpyruvate [cytosol] -> 6-Phospho-beta-D-glucosyl-(1,4)-D-glucose [cytosol] + Pyruvate [cytosol] | several | - | - | -
L-cysteinylglycine diffusion extracellular to periplasm | L-cysteinylglycine [extracellular space] <-> L-cysteinylglycine [periplasm] | several | - | - | -
L-cysteinylglycine transport via ABC system, periplasmatic | ATP [cytosol] + L-cysteinylglycine [periplasm] + Water [cytosol] -> ADP [cytosol] + L-cysteinylglycine [cytosol] + proton [cytosol] + hydrogenphosphate [cytosol] | several | - | - | -
Chloramphenicol diffusion extracellular to periplasm | Chloramphenicol [extracellular space] <-> Chloramphenicol [periplasm] | several | - | - | -
Chloramphenicol transport, reversible, hypothetical reaction, periplasmatic | Chloramphenicol [periplasm] <-> Chloramphenicol [cytosol] | several | - | - | -
Choline diffusion extracellular to periplasm | Choline [extracellular space] <-> Choline [periplasm] | several | - | - | -
choline transport via proton symport, reversible, periplasmatic | Choline [periplasm] + proton [periplasm] <-> Choline [cytosol] + proton [cytosol] | several | - | - | -
Citrate diffusion extracellular to periplasm | Citrate [extracellular space] <-> Citrate [periplasm] | several | - | - | -
citrate transport in via proton symport, periplasmatic | Citrate [periplasm] + proton [periplasm] -> Citrate [cytosol] + proton [cytosol] | several | - | - | -
iron (III) dicitrate transport via ABC system, periplasmatic | ATP [cytosol] + 2 Citrate [periplasm] + Fe3+ [periplasm] + Water [cytosol] -> ADP [cytosol] + 2 Citrate [cytosol] + Fe3+ [cytosol] + proton [cytosol] + hydrogenphosphate [cytosol] | several | - | - | -
Chloride diffusion extracellular to periplasm | Chloride [extracellular space] <-> Chloride [periplasm] | several | - | - | -
Major Facilitator(MFS) TCDB:2.A.1.14.6, periplasmatic | Chloride [periplasm] <-> Chloride [cytosol] | several | - | - | -
carbon dioxide diffusion extracellular to periplasm | Carbon dioxide [extracellular space] <-> Carbon dioxide [periplasm] | several | - | - | -
CO2 Transporter via Diffusion, periplasmatic | Carbon dioxide [periplasm] <-> Carbon dioxide [cytosol] | several | - | - | -
Co2+ diffusion extracellular to periplasm | Co2+ [extracellular space] <-> Co2+ [periplasm] | several | - | - | -
cobalt transport in/out via permease (no H+), periplasmatic | Co2+ [cytosol] <-> Co2+ [periplasm] | several | - | - | -
cytosine diffusion extracellular to periplasm | cytosine [extracellular space] <-> cytosine [periplasm] | several | - | - | -
cytosine transport in via proton symport, periplasmatic | cytosine [periplasm] + proton [periplasm] -> cytosine [cytosol] + proton [cytosol] | several | - | - | -
Cu2+ diffusion extracellular to periplasm | Cu2+ [extracellular space] <-> Cu2+ [periplasm] | several | - | - | -
Copper transport via ABC system, periplasmatic | ATP [cytosol] + Cu2+ [periplasm] + Water [cytosol] -> ADP [cytosol] + Cu2+ [cytosol] + proton [cytosol] + hydrogenphosphate [cytosol] | several | - | - | -
Copper export via ATPase, periplasmatic | ATP [cytosol] + Cu2+ [cytosol] + Water [cytosol] -> ADP [cytosol] + Cu2+ [periplasm] + proton [cytosol] + hydrogenphosphate [cytosol] | several | - | - | -
Cyanate diffusion extracellular to periplasm | Cyanate [extracellular space] <-> Cyanate [periplasm] | several | - | - | -
Cyanate transport via proton symport, periplasmatic | Cyanate [periplasm] + proton [periplasm] -> Cyanate [cytosol] + proton [cytosol] | several | - | - | -
Cytidine diffusion extracellular to periplasm | Cytidine [extracellular space] <-> Cytidine [periplasm] | several | - | - | -
Cytidine Transport in via Proton Symport, Reversible, periplasmatic | Cytidine [periplasm] + proton [periplasm] <-> Cytidine [cytosol] + proton [cytosol] | several | - | - | -
Clonazepam diffusion extracellular to periplasm | Clonazepam [extracellular space] <-> Clonazepam [periplasm] | several | - | - | -
Clonazepam transport, reversible, hypothetical reaction, periplasmatic | Clonazepam [periplasm] <-> Clonazepam [cytosol] | several | - | - | -
2-deoxyadenosine diffusion extracellular to periplasm | 2-deoxyadenosine [extracellular space] <-> 2-deoxyadenosine [periplasm] | several | - | - | -
deoxyadenosine transport in via proton symport reversible, periplasmatic | 2-deoxyadenosine [periplasm] + proton [periplasm] <-> 2-deoxyadenosine [cytosol] + proton [cytosol] | several | - | - | -
Deoxycytidine diffusion extracellular to periplasm | Deoxycytidine [extracellular space] <-> Deoxycytidine [periplasm] | several | - | - | -
deoxycytidine transport in via proton symport reversible, periplasmatic | Deoxycytidine [periplasm] + proton [periplasm] <-> Deoxycytidine [cytosol] + proton [cytosol] | several | - | - | -
Gemcitabine diffusion extracellular to periplasm | Gemcitabine [extracellular space] <-> Gemcitabine [periplasm] | several | - | - | -
Cytidine Deaminase (Gemcitabine), periplasmatic | Gemcitabine + Water + proton -> 2,2-Difluorodeoxyuridine + Ammonium | periplasm | - | - | -
2,2-Difluorodeoxyuridine diffusion extracellular to periplasm | 2,2-Difluorodeoxyuridine [extracellular space] <-> 2,2-Difluorodeoxyuridine [periplasm] | several | - | - | -
Deoxyguanosine diffusion extracellular to periplasm | Deoxyguanosine [extracellular space] <-> Deoxyguanosine [periplasm] | several | - | - | -
deoxyguanosine transport in via proton symport, periplasmatic | Deoxyguanosine [periplasm] + proton [periplasm] -> Deoxyguanosine [cytosol] + proton [cytosol] | several | - | - | -
Deoxyinosine diffusion extracellular to periplasm | Deoxyinosine [extracellular space] <-> Deoxyinosine [periplasm] | several | - | - | -
deoxyinosine transport in via proton symport, periplasmatic | Deoxyinosine [periplasm] + proton [periplasm] -> Deoxyinosine [cytosol] + proton [cytosol] | several | - | - | -
2-deoxy-D-ribose diffusion extracellular to periplasm | 2-deoxy-D-ribose [extracellular space] <-> 2-deoxy-D-ribose [periplasm] | several | - | - | -
Deoxyribose transport via ABC system, periplasmatic | ATP [cytosol] + 2-deoxy-D-ribose [periplasm] + Water [cytosol] -> ADP [cytosol] + 2-deoxy-D-ribose [cytosol] + proton [cytosol] + hydrogenphosphate [cytosol] | several | - | - | -
Deoxyuridine diffusion extracellular to periplasm | Deoxyuridine [extracellular space] <-> Deoxyuridine [periplasm] | several | - | - | -
deoxyuridine transport in via proton symport, periplasmatic | Deoxyuridine [periplasm] + proton [periplasm] -> Deoxyuridine [cytosol] + proton [cytosol] | several | - | - | -
ethanesulfonate diffusion extracellular to periplasm | ethanesulfonate [extracellular space] <-> ethanesulfonate [periplasm] | several | - | - | -
ethanesulfonate transport via ABC system, periplasmatic | ATP [cytosol] + ethanesulfonate [periplasm] + Water [cytosol] -> ADP [cytosol] + ethanesulfonate [cytosol] + proton [cytosol] + hydrogenphosphate [cytosol] | several | - | - | -
ethanol diffusion extracellular to periplasm | Ethanol [extracellular space] <-> Ethanol [periplasm] | several | - | - | -
ethanol reversible transport via proton symport, periplasmatic | Ethanol [periplasm] + proton [periplasm] <-> Ethanol [cytosol] + proton [cytosol] | several | - | - | -
5-Fluorocytosine diffusion extracellular to periplasm | 5-Fluorocytosine [extracellular space] <-> 5-Fluorocytosine [periplasm] | several | - | - | -
5-fluorocytosine transport via Faciliated Diffusion, periplasmatic | 5-Fluorocytosine [periplasm] <-> 5-Fluorocytosine [cytosol] | several | - | - | -
Fe2+ diffusion extracellular to periplasm | Fe2+ [extracellular space] <-> Fe2+ [periplasm] | several | - | - | -
iron (II) transport via ABC system, periplasmatic | ATP [cytosol] + Fe2+ [periplasm] + Water [cytosol] -> ADP [cytosol] + Fe2+ [cytosol] + proton [cytosol] + hydrogenphosphate [cytosol] | several | - | - | -
Fe3+ diffusion extracellular to periplasm | Fe3+ [extracellular space] <-> Fe3+ [periplasm] | several | - | - | -
iron (III) transport via ABC system, periplasmatic | ATP [cytosol] + Fe3+ [periplasm] + Water [cytosol] -> ADP [cytosol] + Fe3+ [cytosol] + proton [cytosol] + hydrogenphosphate [cytosol] | several | 3.6.3.30 | - | -
iron III transport, periplasmatic | Fe3+ [periplasm] -> Fe3+ [cytosol] | several | - | - | -
Ferrichrome diffusion extracellular to periplasm | Ferrichrome [extracellular space] <-> Ferrichrome [periplasm] | several | - | - | -
Ferrichrome transport via ABC module, periplasmatic | ATP [cytosol] + Ferrichrome [periplasm] + Water [cytosol] -> ADP [cytosol] + Ferrichrome [cytosol] + proton [cytosol] + hydrogenphosphate [cytosol] | several | 3.6.3.34 | - | -
Folate diffusion extracellular to periplasm | Folate [extracellular space] <-> Folate [periplasm] | several | - | - | -
FOLt, periplasmatic | Folate [periplasm] + proton [periplasm] <-> Folate [cytosol] + proton [cytosol] | several | - | - | -
Formate diffusion extracellular to periplasm | Formate [extracellular space] <-> Formate [periplasm] | several | - | - | -
formate transport in via proton symport, periplasmatic | Formate [periplasm] + proton [periplasm] <-> Formate [cytosol] + proton [cytosol] | several | - | - | -
D-Fructose diffusion extracellular to periplasm | D-Fructose [extracellular space] <-> D-Fructose [periplasm] | several | - | - | -
D-fructose transport via PEP:Pyr PTS, periplasmatic | D-Fructose [periplasm] + Phosphoenolpyruvate [cytosol] -> D-Fructose 1-phosphate [cytosol] + Pyruvate [cytosol] | several | - | - | -
L-fucose diffusion extracellular to periplasm | L-fucose [extracellular space] <-> L-fucose [periplasm] | several | - | - | -
L-fucose transport via proton symport (2 per proton), periplasmatic | 2 L-fucose [periplasm] + proton [periplasm] <-> 2 L-fucose [cytosol] + proton [cytosol] | several | - | - | -
Fumarate diffusion extracellular to periplasm | Fumarate [extracellular space] <-> Fumarate [periplasm] | several | - | - | -
Fumarate transport via proton symport (2 H), periplasmatic | Fumarate [periplasm] + 2 proton [periplasm] -> Fumarate [cytosol] + 2 proton [cytosol] | several | - | - | -
fumarate irreversible transport via symport, periplasmatic | Fumarate [periplasm] + proton [periplasm] -> Fumarate [cytosol] + proton [cytosol] | several | - | - | -
D-Galactonate diffusion extracellular to periplasm | D-Galactonate [extracellular space] <-> D-Galactonate [periplasm] | several | - | - | -
D-galactonate transport via proton symport, reversible, periplasmatic | D-Galactonate [periplasm] + proton [periplasm] <-> D-Galactonate [cytosol] + proton [cytosol] | several | - | - | -
D-Galactarate diffusion extracellular to periplasm | D-Galactarate [extracellular space] <-> D-Galactarate [periplasm] | several | - | - | -
galactarate transport in via proton symport, periplasmatic | D-Galactarate [periplasm] + proton [periplasm] <-> D-Galactarate [cytosol] + proton [cytosol] | several | - | - | -
galactitol diffusion extracellular to periplasm | galactitol [extracellular space] <-> galactitol [periplasm] | several | - | - | -
Galactitol transport via PEP:Pyr PTS, periplasmatic | galactitol [periplasm] + Phosphoenolpyruvate [cytosol] -> Galactitol 1-phosphate [cytosol] + Pyruvate [cytosol] | several | - | - | -
galacturonate transport in via proton symport, periplasmatic | D-Galacturonate [cytosol] + proton [cytosol] <-> D-Galacturonate [periplasm] + proton [periplasm] | several | - | - | -
D-Galacturonate diffusion extracellular to periplasm | D-Galacturonate [extracellular space] <-> D-Galacturonate [periplasm] | several | - | - | -
D-Galactose diffusion extracellular to periplasm | D-Galactose [extracellular space] <-> D-Galactose [periplasm] | several | - | - | -
D-galactose transport via ABC system, periplasmatic | ATP [cytosol] + D-Galactose [periplasm] + Water [cytosol] -> ADP [cytosol] + D-Galactose [cytosol] + proton [cytosol] + hydrogenphosphate [cytosol] | several | 3.6.3.17 | - | -
Galactose Transport (Uniport), periplasmatic | D-Galactose [periplasm] <-> D-Galactose [cytosol] | several | - | - | -
D-Galactose Transport via Proton Symport, periplasmatic | D-Galactose [periplasm] + 2 proton [periplasm] -> D-Galactose [cytosol] + 2 proton [cytosol] | several | - | - | -
D-Glucosamine diffusion extracellular to periplasm | D-Glucosamine [extracellular space] <-> D-Glucosamine [periplasm] | several | - | - | -
D-glucosamine transport via PEP:Pyr PTS, periplasmatic | D-Glucosamine [periplasm] + Phosphoenolpyruvate [cytosol] -> D-Glucosamine 6-phosphate [cytosol] + Pyruvate [cytosol] | several | - | - | -
glucosamine transport (proton symport), periplasmatic | D-Glucosamine [periplasm] + proton [periplasm] <-> D-Glucosamine [cytosol] + proton [cytosol] | several | - | - | -
glycolaldehyde diffusion extracellular to periplasm | glycolaldehyde [extracellular space] <-> glycolaldehyde [periplasm] | several | - | - | -
Glycoaldehydye reversible transport, periplasmatic | glycolaldehyde [periplasm] <-> glycolaldehyde [cytosol] | several | - | - | -
D-gluconate diffusion extracellular to periplasm | D-gluconate [extracellular space] <-> D-gluconate [periplasm] | several | - | - | -
D-gluconate transport via proton symport, reversible, periplasmatic | D-gluconate [periplasm] + proton [periplasm] <-> D-gluconate [cytosol] + proton [cytosol] | several | - | - | -
D-glucarate(2-) diffusion extracellular to periplasm | D-glucarate(2-) [extracellular space] <-> D-glucarate(2-) [periplasm] | several | - | - | -
glucarate transport in via proton symport, periplasmatic | D-glucarate(2-) [periplasm] + proton [periplasm] <-> D-glucarate(2-) [cytosol] + proton [cytosol] | several | - | - | -
D-glucuronate diffusion extracellular to periplasm | D-glucuronate [extracellular space] <-> D-glucuronate [periplasm] | several | - | - | -
glucuronate transport in via proton symport, periplasmatic | D-glucuronate [periplasm] + proton [periplasm] <-> D-glucuronate [cytosol] + proton [cytosol] | several | - | - | -
D-glucose diffusion extracellular to periplasm | D-glucose [extracellular space] <-> D-glucose [periplasm] | several | - | - | -
D-glucose transport via ABC system, periplasmatic | ATP [cytosol] + D-glucose [periplasm] + Water [cytosol] -> ADP [cytosol] + D-glucose [cytosol] + proton [cytosol] + hydrogenphosphate [cytosol] | several | 3.6.3.17 | - | -
D-glucose transport via PEP:Pyr PTS, periplasmatic | D-glucose [periplasm] + Phosphoenolpyruvate [cytosol] -> D-Glucose 6-phosphate [cytosol] + Pyruvate [cytosol] | several | - | - | -
D-glucose transport in via proton symport, periplasmatic | D-glucose [periplasm] + proton [periplasm] -> D-glucose [cytosol] + proton [cytosol] | several | - | - | -
L-glutamine diffusion extracellular to periplasm | L-glutamine [extracellular space] <-> L-glutamine [periplasm] | several | - | - | -
L-glutamine transport via ABC system, periplasmatic | ATP [cytosol] + L-glutamine [periplasm] + Water [cytosol] -> ADP [cytosol] + L-glutamine [cytosol] + proton [cytosol] + hydrogenphosphate [cytosol] | several | 3.6.3.21 | - | -
L-glutamate diffusion extracellular to periplasm | L-glutamate [extracellular space] <-> L-glutamate [periplasm] | several | - | - | -
L-glutamate transport via ABC system, periplasmatic | ATP [cytosol] + L-glutamate [periplasm] + Water [cytosol] -> ADP [cytosol] + L-glutamate [cytosol] + proton [cytosol] + hydrogenphosphate [cytosol] | several | 3.6.3.21 | - | -
L-glutamate transport via proton symport, reversible, periplasmatic | L-glutamate [periplasm] + proton [periplasm] <-> L-glutamate [cytosol] + proton [cytosol] | several | - | - | -
Major Facilitator (Mfs) Tcdb:2.A.18.6.3, periplasmatic | L-glutamate [periplasm] + Sodium [periplasm] -> L-glutamate [cytosol] + Sodium [cytosol] | several | - | - | -
Glycyl-L-asparagine diffusion extracellular to periplasm | Glycyl-L-asparagine [extracellular space] <-> Glycyl-L-asparagine [periplasm] | several | - | - | -
Glycyl-L-asparagine transport via ABC system, periplasmatic | ATP [cytosol] + Glycyl-L-asparagine [periplasm] + Water [cytosol] -> ADP [cytosol] + Glycyl-L-asparagine [cytosol] + proton [cytosol] + hydrogenphosphate [cytosol] | several | - | - | -
Glycyl-L-aspartate diffusion extracellular to periplasm | Glycyl-L-aspartate [extracellular space] <-> Glycyl-L-aspartate [periplasm] | several | - | - | -
Glycyl-L-aspartate transport via ABC system, periplasmatic | ATP [cytosol] + Glycyl-L-aspartate [periplasm] + Water [cytosol] -> ADP [cytosol] + Glycyl-L-aspartate [cytosol] + proton [cytosol] + hydrogenphosphate [cytosol] | several | - | - | -
glycine betaine diffusion extracellular to periplasm | glycine betaine [extracellular space] <-> glycine betaine [periplasm] | several | - | - | -
Glycine betaine transport via ABC system, periplasmatic | ATP [cytosol] + glycine betaine [periplasm] + Water [cytosol] -> ADP [cytosol] + glycine betaine [cytosol] + proton [cytosol] + hydrogenphosphate [cytosol] | several | - | - | -
Glycerol 3-phosphate diffusion extracellular to periplasm | Glycerol 3-phosphate [extracellular space] <-> Glycerol 3-phosphate [periplasm] | several | - | - | -
sn-Glycerol 3-phosphate transport via ABC system, periplasmatic | ATP [cytosol] + Glycerol 3-phosphate [periplasm] + Water [cytosol] -> ADP [cytosol] + Glycerol 3-phosphate [cytosol] + proton [cytosol] + hydrogenphosphate [cytosol] | several | 3.6.3.20 | - | -
glycerol-3-phosphate transport in via proton symport irreversible, periplasmatic | Glycerol 3-phosphate [periplasm] + proton [periplasm] -> Glycerol 3-phosphate [cytosol] + proton [cytosol] | several | - | - | -